Organism: Lolium perenne
Source: MapMan bin assignment (PLAZA 5.0)

Genes assigned to this bin (1):
- V3.Lp_chr6_0G20282

MapMan bin: Chromatin organisation > post-translational histone modification > histone lysine methylation > AOD group histone demethylase activities > lysine-specific demethylase (LDL3)
Identifier: 12.3.3.7.2
Parent bin: Chromatin organisation > post-translational histone modification > histone lysine methylation > AOD group histone demethylase activities
